# Multi-process regulation > ROP-GTPase regulatory system > RopGAP GTPase-activating activities > ROP-activating protein (RopGAP)

Organism: Arabidopsis thaliana
Source: MapMan bin assignment (MapMan store resource 532)

Genes assigned to this bin (5):
AT5G22400, ROPGAP3, AT1G08340, AT4G03100, AT3G11490

Identifier: 27.5.2.1
Parent bin: Multi-process regulation > ROP-GTPase regulatory system > RopGAP GTPase-activating activities
